Shoot gravitropism: development, growth, and architecture of shoot in response to gravity

Organism: Prunus avium
Source: Plant Reactome R-PAV-9924422; GO: gravitropism (GO:0009630)

Inferred computationally, by protein orthology, from the curated rice pathway; names of forms and residue numbers follow that pathway's proteins.

Parent pathway: Gravitropism under normal or artificial gravity environments
Contains the pathways:
- Gravity sensing and statolith sedimentation
- Strigolactone signaling
- Strigolactone-mediated axillary bud dormancy and suppression of tillering
- Shoot (tiller) formation and regulation of tiller angle

Members (sub-pathways included) (28): CCD8, EXPB4, HB40, LOC110760665, LOC110764762, LOC110764878, LOC110766479, MAX2, Pav_co4074363.1_g010.1.mk, Pav_sc0000069.1_g580.1.mk, Pav_sc0000120.1_g030.1.mk, Pav_sc0000138.1_g070.1.mk, Pav_sc0000143.1_g530.1.mk, Pav_sc0000174.1_g1350.1.mk, Pav_sc0000200.1_g010.1.mk, Pav_sc0000354.1_g230.1.mk, Pav_sc0000514.1_g110.1.mk, Pav_sc0000624.1_g580.1.mk, Pav_sc0000638.1_g500.1.mk, Pav_sc0000907.1_g820.1.mk, Pav_sc0000983.1_g360.1.mk, Pav_sc0000983.1_g520.1.mk, Pav_sc0001226.1_g130.1.mk, Pav_sc0001263.1_g110.1.mk, Pav_sc0001539.1_g010.1.mk, Pav_sc0001734.1_g110.1.mk, Pav_sc0002493.1_g120.1.mk, Pav_sc0009148.1_g040.1.mk